# Monobactam biosynthesis - Burkholderia arboris
KEGG pathway bari00261
Organism: Burkholderia arboris (Prokaryotes > Bacteria > Betaproteobacteria > Burkholderia)
The steps and any description are KEGG's general ones. This genome's genes are matched to them by orthology.
Class: Metabolism > Biosynthesis of other secondary metabolites

Monobactams are beta-lactam antibiotics containing a monocyclic beta-lactam nucleus, which is structurally different from penicillin and cephalosporin core structures with another fused ring. This diagram shows biosynthesis of nocardicin A, a naturally occurring monobactam, via the pentapeptide formed by condensation of L-4-hydroxyphenylglycine (L-pHPG), L-arginine and L-serine. Other naturally occurring monobactams are also shown but the biosynthetic pathway is not yet fully characterized. Sulfazecin and other 3-aminomonobactamic acid derivatives are derived from serine or threonine, and tabtoxinine-beta-lactam is a phytotoxin. Aztreonam, a synthetic monobactam originally isolated as SQ 26,180 from Chromobacterium violaceum, is the first clinically used monobactam.

## Reactions
* L-4-Hydroxyphenylglycine + L-Arginine + L-Serine => Nocardicin G. 5 ATP + 3 L-4-Hydroxyphenylglycine + L-Arginine + L-Serine + H2O <=> 5 AMP + 5 Diphosphate + Nocardicin G + L-4-Hydroxyphenylglycyl-L-arginine (R10880). Catalysed by MbtH protein: NLX30_09490, NLX30_37780.
* L-Aspartate => 4-Phospho-L-aspartate. ATP + L-Aspartate <=> ADP + 4-Phospho-L-aspartate (R00480, EC 2.7.2.4). Catalysed by aspartate kinase: NLX30_12100.
* Sulfate => Adenylyl sulfate. ATP + Sulfate <=> Diphosphate + Adenylyl sulfate (R00529, EC 2.7.7.4). Catalysed by bifunctional enzyme CysN/CysC: cysN (NLX30_12750); sulfate adenylyltransferase subunit 1: NLX30_14535; sulfate adenylyltransferase subunit 2: cysD (NLX30_12745), cysD (NLX30_14540).
* Pyruvate + L-Aspartate 4-semialdehyde => (2S,4S)-4-Hydroxy-2,3,4,5-tetrahydrodipicolinate. L-Aspartate 4-semialdehyde + Pyruvate <=> (2S,4S)-4-Hydroxy-2,3,4,5-tetrahydrodipicolinate + H2O (R10147, EC 4.3.3.7). Catalysed by 4-hydroxy-tetrahydrodipicolinate synthase: dapA (NLX30_12275), dapA (NLX30_16985), NLX30_23340, NLX30_28620, NLX30_29885, NLX30_35090, NLX30_35260.
* (2S,4S)-4-Hydroxy-2,3,4,5-tetrahydrodipicolinate => 2,3,4,5-Tetrahydrodipicolinate. 2,3,4,5-Tetrahydrodipicolinate + NAD+ + H2O <=> (2S,4S)-4-Hydroxy-2,3,4,5-tetrahydrodipicolinate + NADH + H+ (R04198, EC 1.17.1.8). Catalysed by 4-hydroxy-tetrahydrodipicolinate reductase: dapB (NLX30_03115).
* (2S,4S)-4-Hydroxy-2,3,4,5-tetrahydrodipicolinate => 2,3,4,5-Tetrahydrodipicolinate. 2,3,4,5-Tetrahydrodipicolinate + NADP+ + H2O <=> (2S,4S)-4-Hydroxy-2,3,4,5-tetrahydrodipicolinate + NADPH + H+ (R04199, EC 1.17.1.8). Catalysed by 4-hydroxy-tetrahydrodipicolinate reductase: dapB.

## Other genes on the map
* asd (NLX30_33490): aspartate-semialdehyde dehydrogenase [K00133; EC 1.2.1.11]
